Pathway: Valine, leucine and isoleucine biosynthesis - Polaribacter litorisediminis
KEGG pathway plit00290
Organism: Polaribacter litorisediminis (Prokaryotes > Bacteria > Bacteroidota > Polaribacter)
Genes are placed on KEGG's reference pathway by orthology. The organism may not use every step.
Class: Metabolism > Amino acid metabolism

Valine/isoleucine biosynthesis, pyruvate => valine / 2-oxobutanoate => isoleucine (module M00019, complete in this genome)
(1) Pyruvate => (S)-2-Acetolactate. (S)-2-Acetolactate + CO2 <=> 2 Pyruvate (R00226, EC 2.2.1.6). Catalysed by acetolactate synthase I/II/III large subunit: ilvB (K8354_14520); acetolactate synthase I/III small subunit: ilvN (K8354_14515).
(2) (S)-2-Acetolactate <=> 3-Hydroxy-3-methyl-2-oxobutanoic acid (R05071, EC 1.1.1.86). Catalysed by ketol-acid reductoisomerase: ilvC (K8354_14510).
(3) 3-Hydroxy-3-methyl-2-oxobutanoic acid <=> (R)-2,3-Dihydroxy-3-methylbutanoate. (R)-2,3-Dihydroxy-3-methylbutanoate + NADP+ <=> 3-Hydroxy-3-methyl-2-oxobutanoic acid + NADPH + H+ (R04440, EC 1.1.1.86). Catalysed by ketol-acid reductoisomerase: ilvC.
* Alternative to steps 2-3: (S)-2-Acetolactate => (R)-2,3-Dihydroxy-3-methylbutanoate. (R)-2,3-Dihydroxy-3-methylbutanoate + NADP+ <=> (S)-2-Acetolactate + NADPH + H+ (R04439, EC 1.1.1.86). Catalysed by ketol-acid reductoisomerase: ilvC.
(4) (R)-2,3-Dihydroxy-3-methylbutanoate => 3-Methyl-2-oxobutanoic acid. (R)-2,3-Dihydroxy-3-methylbutanoate <=> 3-Methyl-2-oxobutanoic acid + H2O (R04441, EC 4.2.1.9). Catalysed by dihydroxy-acid dehydratase: ilvD (K8354_14525).
(5) 3-Methyl-2-oxobutanoic acid => L-Valine. L-Valine + 2-Oxoglutarate <=> 3-Methyl-2-oxobutanoic acid + L-Glutamate (R01214, EC 2.6.1.42). Catalysed by branched-chain amino acid aminotransferase: K8354_04700, K8354_12275.
(6) New starting compound: 2-Oxobutanoate => (S)-2-Aceto-2-hydroxybutanoate. Pyruvate + 2-Oxobutanoate <=> (S)-2-Aceto-2-hydroxybutanoate + CO2 (R08648, EC 2.2.1.6). Catalysed by acetolactate synthase I/II/III large subunit: ilvB; acetolactate synthase I/III small subunit: ilvN.
(7) (S)-2-Aceto-2-hydroxybutanoate <=> (R)-3-Hydroxy-3-methyl-2-oxopentanoate (R05069, EC 1.1.1.86). Catalysed by ketol-acid reductoisomerase: ilvC.
(8) (R)-3-Hydroxy-3-methyl-2-oxopentanoate <=> (R)-2,3-Dihydroxy-3-methylpentanoate. (R)-2,3-Dihydroxy-3-methylpentanoate + NADP+ <=> (R)-3-Hydroxy-3-methyl-2-oxopentanoate + NADPH + H+ (R05068, EC 1.1.1.86). Catalysed by ketol-acid reductoisomerase: ilvC.
(9) (R)-2,3-Dihydroxy-3-methylpentanoate => (S)-3-Methyl-2-oxopentanoic acid. (R)-2,3-Dihydroxy-3-methylpentanoate <=> (S)-3-Methyl-2-oxopentanoic acid + H2O (R05070, EC 4.2.1.9). Catalysed by dihydroxy-acid dehydratase: ilvD.
(10) (S)-3-Methyl-2-oxopentanoic acid => L-Isoleucine. L-Isoleucine + 2-Oxoglutarate <=> (S)-3-Methyl-2-oxopentanoic acid + L-Glutamate (R02199, EC 2.6.1.42). Catalysed by branched-chain amino acid aminotransferase: K8354_04700, K8354_12275.

Isoleucine biosynthesis, pyruvate => 2-oxobutanoate (module M00535, complete in this genome)
(1) Pyruvate => (R)-2-Methylmalate. Acetyl-CoA + Pyruvate + H2O <=> (R)-2-Methylmalate + CoA (R07399, EC 2.3.3.21). Catalysed by (R)-citramalate synthase: K8354_08315.
(2) (R)-2-Methylmalate => 2-Methylmaleate. (R)-2-Methylmalate <=> 2-Methylmaleate + H2O (R03896, EC 4.2.1.35). Catalysed by 3-isopropylmalate/(R)-2-methylmalate dehydratase large subunit: leuC (K8354_08325); 3-isopropylmalate/(R)-2-methylmalate dehydratase small subunit: leuD (K8354_08320).
(3) 2-Methylmaleate => D-erythro-3-Methylmalate. 2-Methylmaleate + H2O <=> D-erythro-3-Methylmalate (R03898, EC 4.2.1.35). Catalysed by 3-isopropylmalate/(R)-2-methylmalate dehydratase large subunit: leuC; 3-isopropylmalate/(R)-2-methylmalate dehydratase small subunit: leuD.
(4) D-erythro-3-Methylmalate => 2-Oxobutanoate. 2-Oxobutanoate + CO2 + NADH + H+ <=> D-erythro-3-Methylmalate + NAD+ (R00994, EC 1.1.1.85). Catalysed by 3-isopropylmalate dehydrogenase: leuB (K8354_08310), leuB (K8354_14530).

Leucine biosynthesis, 2-oxoisovalerate => 2-oxoisocaproate (module M00432, complete in this genome)
(1) 3-Methyl-2-oxobutanoic acid + Acetyl-CoA => alpha-Isopropylmalate. alpha-Isopropylmalate + CoA <=> Acetyl-CoA + 3-Methyl-2-oxobutanoic acid + H2O (R01213, EC 2.3.3.13). Catalysed by 2-isopropylmalate synthase: K8354_14535.
(2) alpha-Isopropylmalate <=> (2R,3S)-3-Isopropylmalate. alpha-Isopropylmalate <=> 2-Isopropylmaleate + H2O (R03968, EC 4.2.1.33). Catalysed by 3-isopropylmalate/(R)-2-methylmalate dehydratase large subunit: leuC; 3-isopropylmalate/(R)-2-methylmalate dehydratase small subunit: leuD. Then: (2R,3S)-3-Isopropylmalate <=> 2-Isopropylmaleate + H2O (R04001, EC 4.2.1.33). Catalysed by 3-isopropylmalate/(R)-2-methylmalate dehydratase large subunit: leuC; 3-isopropylmalate/(R)-2-methylmalate dehydratase small subunit: leuD.
(3) (2R,3S)-3-Isopropylmalate => 4-Methyl-2-oxopentanoate. (2R,3S)-3-Isopropylmalate + NAD+ <=> (2S)-2-Isopropyl-3-oxosuccinate + NADH + H+ (R04426, EC 1.1.1.85). Catalysed by 3-isopropylmalate dehydrogenase: leuB. Then: 4-Methyl-2-oxopentanoate + CO2 <=> (2S)-2-Isopropyl-3-oxosuccinate (R01652). Non-enzymatic.

Further reactions
* L-Threonine => 2-Oxobutanoate. L-Threonine <=> 2-Oxobutanoate + Ammonia (R00996, EC 4.3.1.19). Catalysed by threonine dehydratase: ilvA (K8354_14505).
* L-Leucine <=> 4-Methyl-2-oxopentanoate. L-Leucine + 2-Oxoglutarate <=> 4-Methyl-2-oxopentanoate + L-Glutamate (R01090, EC 2.6.1.42). Catalysed by branched-chain amino acid aminotransferase: K8354_04700, K8354_12275.

Modules complete in this genome
* Valine/isoleucine biosynthesis, pyruvate => valine / 2-oxobutanoate => isoleucine (M00019)
* Isoleucine biosynthesis, pyruvate => 2-oxobutanoate (M00535)
* Isoleucine biosynthesis, threonine => 2-oxobutanoate => isoleucine (M00570)
* Leucine biosynthesis, 2-oxoisovalerate => 2-oxoisocaproate (M00432)
